Lelliottia_amnigena_S47_bc47__testmultiplegenomes_RAST_fbamodel_SEED_model (TheMEMOLab/SalmonMicrobialGenomeAtlas_SMGA): Glycolysis / Gluconeogenesis
Organism: Lelliottia amnigena
20 reactions and 53 genes.
The model file names no subsystems; reactions are grouped by the subsystem or pathway that their identifiers have in BiGG, VMH, KEGG or MetaCyc, so a group may be only a fragment of its pathway.

- ATP + Oxaloacetate => ADP + CO2 + Phosphoenolpyruvate in the cytosol_0. ATP oxaloacetate carboxy lyase transphosphorylatingphosphoenolpyruvate forming (EC 4.1.1.49), encoded by Lelliottia_amnigena_S47_bc47__testmultiplegenomes.RAST.CDS.4306.
- ADP + Phosphoenolpyruvate + H+ => ATP + Pyruvate in the cytosol_0. ATP pyruvate 2 O phosphotransferase (EC 2.7.1.40), encoded by Lelliottia_amnigena_S47_bc47__testmultiplegenomes.RAST.CDS.1851 or Lelliottia_amnigena_S47_bc47__testmultiplegenomes.RAST.CDS.843.
- NAD + L-Lactate <=> NADH + Pyruvate + H+ in the cytosol_0. (S)-Lactate:NAD+ oxidoreductase (EC 1.1.1.27), encoded by Lelliottia_amnigena_S47_bc47__testmultiplegenomes.RAST.CDS.1455 or Lelliottia_amnigena_S47_bc47__testmultiplegenomes.RAST.CDS.3722.
- Pyruvate + TPP + H+ => CO2 + 2-Hydroxyethyl-ThPP in the cytosol_0. pyruvate thiamin diphosphate acetaldehydetransferase decarboxylating (EC 1.2.4.1, 2.2.1.6, 4.1.1.1), encoded by (Lelliottia_amnigena_S47_bc47__testmultiplegenomes.RAST.CDS.1353 or Lelliottia_amnigena_S47_bc47__testmultiplegenomes.RAST.CDS.1352) or ((Lelliottia_amnigena_S47_bc47__testmultiplegenomes.RAST.CDS.3126 or Lelliottia_amnigena_S47_bc47__testmultiplegenomes.RAST.CDS.3851 or Lelliottia_amnigena_S47_bc47__testmultiplegenomes.RAST.CDS.3852 or Lelliottia_amnigena_S47_bc47__testmultiplegenomes.RAST.CDS.4065 or Lelliottia_amnigena_S47_bc47__testmultiplegenomes.RAST.CDS.3125) and (Lelliottia_amnigena_S47_bc47__testmultiplegenomes.RAST.CDS.4066 or Lelliottia_amnigena_S47_bc47__testmultiplegenomes.RAST.CDS.3850 or Lelliottia_amnigena_S47_bc47__testmultiplegenomes.RAST.CDS.3124)) or (Lelliottia_amnigena_S47_bc47__testmultiplegenomes.RAST.CDS.246 or Lelliottia_amnigena_S47_bc47__testmultiplegenomes.RAST.CDS.247) or Lelliottia_amnigena_S47_bc47__testmultiplegenomes.RAST.CDS.3077.
- Lipoamide + 2-Hydroxyethyl-ThPP => TPP + S-Acetyldihydrolipoamide in the cytosol_0. 2-(alpha-Hydroxyethyl)thiamine diphosphate:lipoamide (EC 1.2.4.1), encoded by Lelliottia_amnigena_S47_bc47__testmultiplegenomes.RAST.CDS.3077.
- CoA + S-Acetyldihydrolipoamide => Acetyl-CoA + Dihydrolipoamide in the cytosol_0. acetyl-CoA:enzyme N6-(dihydrolipoyl)lysine S-acetyltransferase (EC 2.3.1.12), encoded by Lelliottia_amnigena_S47_bc47__testmultiplegenomes.RAST.CDS.3076 or Lelliottia_amnigena_S47_bc47__testmultiplegenomes.RAST.CDS.3075.
- 2-Hydroxyethyl-ThPP => TPP + Acetaldehyde in the cytosol_0. rxn00544 (EC 4.1.1.1), encoded by Lelliottia_amnigena_S47_bc47__testmultiplegenomes.RAST.CDS.246 or Lelliottia_amnigena_S47_bc47__testmultiplegenomes.RAST.CDS.247.
- NAD + Ethanol <=> NADH + H+ + Acetaldehyde in the cytosol_0. Ethanol:NAD+ oxidoreductase (EC 1.1.1.1, 1.1.1.71), encoded by Lelliottia_amnigena_S47_bc47__testmultiplegenomes.RAST.CDS.1891 or Lelliottia_amnigena_S47_bc47__testmultiplegenomes.RAST.CDS.3705 or Lelliottia_amnigena_S47_bc47__testmultiplegenomes.RAST.CDS.4495 or Lelliottia_amnigena_S47_bc47__testmultiplegenomes.RAST.CDS.1000.
- H2O + NADP + Acetaldehyde => NADPH + Acetate + 2 H+ in the cytosol_0. Acetaldehyde:NADP+ oxidoreductase (EC 1.2.1.3, 1.2.1.4, 1.2.1.5), encoded by (Lelliottia_amnigena_S47_bc47__testmultiplegenomes.RAST.CDS.4729 or Lelliottia_amnigena_S47_bc47__testmultiplegenomes.RAST.CDS.4730) or Lelliottia_amnigena_S47_bc47__testmultiplegenomes.RAST.CDS.2755 or Lelliottia_amnigena_S47_bc47__testmultiplegenomes.RAST.CDS.3704 or Lelliottia_amnigena_S47_bc47__testmultiplegenomes.RAST.CDS.4722.
- ATP + CoA + Acetate => PPi + AMP + Acetyl-CoA + H+ in the cytosol_0. Acetate:CoA ligase (AMP-forming) (EC 6.2.1.1), encoded by Lelliottia_amnigena_S47_bc47__testmultiplegenomes.RAST.CDS.3536.
- 2-Phospho-D-glycerate <=> H2O + Phosphoenolpyruvate in the cytosol_0. 2 phospho D glycerate hydro lyase phosphoenolpyruvate forming (EC 4.2.1.11), encoded by Lelliottia_amnigena_S47_bc47__testmultiplegenomes.RAST.CDS.4988 or Lelliottia_amnigena_S47_bc47__testmultiplegenomes.RAST.CDS.4987.
- NAD + Phosphate + Glyceraldehyde3-phosphate <=> NADH + H+ + 1,3-Bisphospho-D-glycerate in the cytosol_0. D-Glyceraldehyde-3-phosphate:NAD+ oxidoreductase(phosphorylating) (EC 1.2.1.12, 1.2.1.59), encoded by Lelliottia_amnigena_S47_bc47__testmultiplegenomes.RAST.CDS.1983 or Lelliottia_amnigena_S47_bc47__testmultiplegenomes.RAST.CDS.1538 or Lelliottia_amnigena_S47_bc47__testmultiplegenomes.RAST.CDS.1984.
- ATP + 3-Phosphoglycerate <=> ADP + 1,3-Bisphospho-D-glycerate in the cytosol_0. ATP:3-phospho-D-glycerate 1-phosphotransferase (EC 2.7.2.3), encoded by Lelliottia_amnigena_S47_bc47__testmultiplegenomes.RAST.CDS.4850.
- Glyceraldehyde3-phosphate <=> Glycerone-phosphate in the cytosol_0. D glyceraldehyde 3 phosphate aldose ketose isomerase (EC 5.3.1.1), encoded by Lelliottia_amnigena_S47_bc47__testmultiplegenomes.RAST.CDS.4016.
- 2-Phospho-D-glycerate <=> 3-Phosphoglycerate in the cytosol_0. 2-Phospho-D-glycerate 2,3-phosphomutase (EC 5.4.2.1, 5.4.2.11, 5.4.2.12), encoded by (Lelliottia_amnigena_S47_bc47__testmultiplegenomes.RAST.CDS.2469 or Lelliottia_amnigena_S47_bc47__testmultiplegenomes.RAST.CDS.3204) or (Lelliottia_amnigena_S47_bc47__testmultiplegenomes.RAST.CDS.3730 or Lelliottia_amnigena_S47_bc47__testmultiplegenomes.RAST.CDS.3731).
- H2O + Salicin-6P => beta-D-Glucose 6-phosphate + Saligenin in the cytosol_0. Salicin 6-phosphate glucohydrolase (EC 3.2.1.86), encoded by Lelliottia_amnigena_S47_bc47__testmultiplegenomes.RAST.CDS.4870 or Lelliottia_amnigena_S47_bc47__testmultiplegenomes.RAST.CDS.2401 or Lelliottia_amnigena_S47_bc47__testmultiplegenomes.RAST.CDS.5039 or Lelliottia_amnigena_S47_bc47__testmultiplegenomes.RAST.CDS.4124 or Lelliottia_amnigena_S47_bc47__testmultiplegenomes.RAST.CDS.5040 or Lelliottia_amnigena_S47_bc47__testmultiplegenomes.RAST.CDS.176 or Lelliottia_amnigena_S47_bc47__testmultiplegenomes.RAST.CDS.434 or Lelliottia_amnigena_S47_bc47__testmultiplegenomes.RAST.CDS.4125 or Lelliottia_amnigena_S47_bc47__testmultiplegenomes.RAST.CDS.3839.
- beta-D-Glucose 6-phosphate <=> D-fructose-6-phosphate in the cytosol_0. beta-D-Glucose 6-phosphate ketol-isomerase (EC 5.3.1.9), encoded by Lelliottia_amnigena_S47_bc47__testmultiplegenomes.RAST.CDS.3591.
- H2O + Arbutin-6P => Quinol + beta-D-Glucose 6-phosphate in the cytosol_0. Arbutin 6-phosphate glucohydrolase (EC 3.2.1.86), encoded by Lelliottia_amnigena_S47_bc47__testmultiplegenomes.RAST.CDS.4124 or Lelliottia_amnigena_S47_bc47__testmultiplegenomes.RAST.CDS.2401 or Lelliottia_amnigena_S47_bc47__testmultiplegenomes.RAST.CDS.5039 or Lelliottia_amnigena_S47_bc47__testmultiplegenomes.RAST.CDS.4870 or Lelliottia_amnigena_S47_bc47__testmultiplegenomes.RAST.CDS.5040 or Lelliottia_amnigena_S47_bc47__testmultiplegenomes.RAST.CDS.176 or Lelliottia_amnigena_S47_bc47__testmultiplegenomes.RAST.CDS.4125 or Lelliottia_amnigena_S47_bc47__testmultiplegenomes.RAST.CDS.434 or Lelliottia_amnigena_S47_bc47__testmultiplegenomes.RAST.CDS.3839.
- D-glucose-6-phosphate => Glucose-1-phosphate in the cytosol_0. alpha-D-Glucose 1-phosphate 1,6-phosphomutase (EC 5.4.2.2, 5.4.2.5), encoded by Lelliottia_amnigena_S47_bc47__testmultiplegenomes.RAST.CDS.2517.
- D-Glucose <=> beta-D-Glucose in the cytosol_0. D glucose 1 epimerase (EC 5.1.3.3), encoded by Lelliottia_amnigena_S47_bc47__testmultiplegenomes.RAST.CDS.2468.

Genes: Lelliottia_amnigena_S47_bc47__testmultiplegenomes.RAST.CDS.4306, Lelliottia_amnigena_S47_bc47__testmultiplegenomes.RAST.CDS.3077, Lelliottia_amnigena_S47_bc47__testmultiplegenomes.RAST.CDS.246, Lelliottia_amnigena_S47_bc47__testmultiplegenomes.RAST.CDS.247, Lelliottia_amnigena_S47_bc47__testmultiplegenomes.RAST.CDS.1851, Lelliottia_amnigena_S47_bc47__testmultiplegenomes.RAST.CDS.843, Lelliottia_amnigena_S47_bc47__testmultiplegenomes.RAST.CDS.1983, Lelliottia_amnigena_S47_bc47__testmultiplegenomes.RAST.CDS.1538, Lelliottia_amnigena_S47_bc47__testmultiplegenomes.RAST.CDS.1984, Lelliottia_amnigena_S47_bc47__testmultiplegenomes.RAST.CDS.3591, Lelliottia_amnigena_S47_bc47__testmultiplegenomes.RAST.CDS.1455, Lelliottia_amnigena_S47_bc47__testmultiplegenomes.RAST.CDS.3722, Lelliottia_amnigena_S47_bc47__testmultiplegenomes.RAST.CDS.4016, Lelliottia_amnigena_S47_bc47__testmultiplegenomes.RAST.CDS.3076, Lelliottia_amnigena_S47_bc47__testmultiplegenomes.RAST.CDS.3075, Lelliottia_amnigena_S47_bc47__testmultiplegenomes.RAST.CDS.4850, Lelliottia_amnigena_S47_bc47__testmultiplegenomes.RAST.CDS.2469, Lelliottia_amnigena_S47_bc47__testmultiplegenomes.RAST.CDS.3204, Lelliottia_amnigena_S47_bc47__testmultiplegenomes.RAST.CDS.3730, Lelliottia_amnigena_S47_bc47__testmultiplegenomes.RAST.CDS.3731, Lelliottia_amnigena_S47_bc47__testmultiplegenomes.RAST.CDS.1891, Lelliottia_amnigena_S47_bc47__testmultiplegenomes.RAST.CDS.3705, Lelliottia_amnigena_S47_bc47__testmultiplegenomes.RAST.CDS.4495, Lelliottia_amnigena_S47_bc47__testmultiplegenomes.RAST.CDS.1000, Lelliottia_amnigena_S47_bc47__testmultiplegenomes.RAST.CDS.1353, Lelliottia_amnigena_S47_bc47__testmultiplegenomes.RAST.CDS.1352, Lelliottia_amnigena_S47_bc47__testmultiplegenomes.RAST.CDS.3126, Lelliottia_amnigena_S47_bc47__testmultiplegenomes.RAST.CDS.3851, Lelliottia_amnigena_S47_bc47__testmultiplegenomes.RAST.CDS.3852, Lelliottia_amnigena_S47_bc47__testmultiplegenomes.RAST.CDS.4065, Lelliottia_amnigena_S47_bc47__testmultiplegenomes.RAST.CDS.3125, Lelliottia_amnigena_S47_bc47__testmultiplegenomes.RAST.CDS.4066, Lelliottia_amnigena_S47_bc47__testmultiplegenomes.RAST.CDS.3850, Lelliottia_amnigena_S47_bc47__testmultiplegenomes.RAST.CDS.3124, Lelliottia_amnigena_S47_bc47__testmultiplegenomes.RAST.CDS.4988, Lelliottia_amnigena_S47_bc47__testmultiplegenomes.RAST.CDS.4987, Lelliottia_amnigena_S47_bc47__testmultiplegenomes.RAST.CDS.3536, Lelliottia_amnigena_S47_bc47__testmultiplegenomes.RAST.CDS.4729, Lelliottia_amnigena_S47_bc47__testmultiplegenomes.RAST.CDS.4730, Lelliottia_amnigena_S47_bc47__testmultiplegenomes.RAST.CDS.2755, Lelliottia_amnigena_S47_bc47__testmultiplegenomes.RAST.CDS.3704, Lelliottia_amnigena_S47_bc47__testmultiplegenomes.RAST.CDS.4722, Lelliottia_amnigena_S47_bc47__testmultiplegenomes.RAST.CDS.4870, Lelliottia_amnigena_S47_bc47__testmultiplegenomes.RAST.CDS.2401, Lelliottia_amnigena_S47_bc47__testmultiplegenomes.RAST.CDS.5039, Lelliottia_amnigena_S47_bc47__testmultiplegenomes.RAST.CDS.4124, Lelliottia_amnigena_S47_bc47__testmultiplegenomes.RAST.CDS.5040, Lelliottia_amnigena_S47_bc47__testmultiplegenomes.RAST.CDS.176, Lelliottia_amnigena_S47_bc47__testmultiplegenomes.RAST.CDS.434, Lelliottia_amnigena_S47_bc47__testmultiplegenomes.RAST.CDS.4125, Lelliottia_amnigena_S47_bc47__testmultiplegenomes.RAST.CDS.3839, Lelliottia_amnigena_S47_bc47__testmultiplegenomes.RAST.CDS.2517, Lelliottia_amnigena_S47_bc47__testmultiplegenomes.RAST.CDS.2468